Path2Models BMID000000141103: Retinol metabolism
Organism: Tribolium castaneum
7 reactions and 12 genes.
The model assigns no subsystems; reactions are grouped by the KEGG pathway of their KEGG reaction, so a group may be only a fragment of its pathway. Arrows are two-way because the pipeline did not curate directions.

- H(+) + NADH(2-) + retinal ⇌ all-trans-retinol + NAD(+) in the intracellular. retinol:NAD+ oxidoreductase (EC 1.1.1.1, 1.1.1.105), encoded by Fdh or 658998 or Dhrs4 or LOC660376 or LOC661003.
- all-trans-retinol + acyl-CoA ⇌ CoA + retinyl ester in the intracellular. Acyl-CoA:retinol O-acyltransferase (EC 2.3.1.76), encoded by mdy.
- all-trans-retinol + palmitoyl-CoA ⇌ CoA + all-trans-retinyl palmitate in the intracellular. Palmitoyl-CoA:retinol O-acyltransferase (EC 2.3.1.76), encoded by mdy.
- H(+) + retinal + NADPH ⇌ all-trans-retinol + NADP(+) in the intracellular. retinol: NADP+ oxidoreductase (EC 1.1.1.-, 1.1.1.105, 1.1.1.300), encoded by 658998 or Dhrs4 or Fdh.
- H(+) + 9-cis-retinal + NADPH ⇌ 9-cis-retinol + NADP(+) in the intracellular. R08383 (EC 1.1.1.-, 1.1.1.105, 1.1.1.300, 1.1.1.315), encoded by 658998 or Dhrs4.
- 11-cis-retinol + palmitoyl-CoA ⇌ CoA + 11-cis-retinyl palmitate in the intracellular. Palmitoyl-CoA:retinol O-acyltransferase (EC 2.3.1.76), encoded by mdy.
- UDP + retinoyl glucuronide ⇌ retinoate + UDP-alpha-D-glucuronate(3-) in the intracellular. R02902 (EC 2.4.1.17), encoded by LOC658932 or LOC660290 or LOC660678 or LOC661117 or LOC661172 or LOC661391.

Genes: Fdh, 658998, Dhrs4, LOC660376, LOC661003, mdy, LOC658932, LOC660290, LOC660678, LOC661117, LOC661172, LOC661391